Organism: Asparagus officinalis
Source: MapMan bin assignment (PLAZA 5.0)

Genes assigned to this bin (1):
- evm.TU.AsparagusV1_09.250.V1.1

MapMan bin: Amino acid metabolism > degradation > branched-chain amino acid > branched-chain alpha-keto acid dehydrogenase complex > E1 2-oxoisovalerate dehydrogenase subcomplex > subunit alpha
Identifier: 4.2.7.2.1.1
Parent bin: Amino acid metabolism > degradation > branched-chain amino acid > branched-chain alpha-keto acid dehydrogenase complex > E1 2-oxoisovalerate dehydrogenase subcomplex
